Nucleotide excision repair - Ceratina calcarata (carpenter bee)
KEGG pathway ccal03420
Organism: Ceratina calcarata (carpenter bee) (Eukaryotes > Animals > Insects > Hymenoptera)
The steps and any description are KEGG's general ones. This genome's genes are matched to them by orthology.
Class: Genetic Information Processing > Replication and repair

Genes:
  Roc1a (108631453): RING-box protein 1A isoform X3 [K03868; EC 2.3.2.32]
  Cul4 (108625623): cullin-4A [K10609]
  pic (108631887): DNA damage-binding protein 1 isoform X1 [K10610]
  Xpc (108623334): DNA repair protein complementing XP-C cells homolog [K10838]
  Rad23 (108628086): UV excision repair protein RAD23 homolog [K10839]
  108629244: DNA excision repair protein ERCC-6-like isoform X1 [K10841]
  RpII215 (108629016): DNA-directed RNA polymerase II subunit RPB1 [K03006; EC 2.7.7.6]
  RpII140 (108629361): DNA-directed RNA polymerase II subunit RPB2 [K03010; EC 2.7.7.6]
  RpII33 (108627245): DNA-directed RNA polymerase II subunit RPB3 isoform X1 [K03011]
  Rpb5 (108627711): DNA-directed RNA polymerases I, II, and III subunit RPABC1 [K03013]
  RpII18 (108630993): DNA-directed RNA polymerases I, II, and III subunit RPABC2 [K03014]
  Rpb7 (108629251): DNA-directed RNA polymerase II subunit RPB7 isoform X1 [K03015]
  Rpb8 (108631712): DNA-directed RNA polymerases I, II, and III subunit RPABC3 [K03016]
  RpII15 (108626458): DNA-directed RNA polymerase II subunit RPB9 [K03017]
  Rpb10 (108629522): DNA-directed RNA polymerases I, II, and III subunit RPABC5 [K03007]
  Rpb12 (108622492): DNA-directed RNA polymerases I, II, and III subunit RPABC4 [K03009]
  Rpb11 (108633027): DNA-directed RNA polymerase II subunit RPB11 [K03008]
  Polr2M (108622635): DNA-directed RNA polymerase II subunit GRINL1A [K21987]
  Cdk7 (108630801): cyclin-dependent kinase 7 [K02202; EC 2.7.11.22, 2.7.11.23]
  Mat1 (108628446): CDK-activating kinase assembly factor MAT1 [K10842]
  CycH (108630021): cyclin-H [K06634]
  hay (108624038): general transcription and DNA repair factor IIH helicase subunit XPB isoform X1 [K10843; EC 5.6.2.4]
  Xpd (108624504): general transcription and DNA repair factor IIH helicase subunit XPD isoform X1 [K10844; EC 5.6.2.3]
  108626453: general transcription factor IIH subunit 5 isoform X2 [K10845]
  Tfb1 (108624434): general transcription factor IIH subunit 1 isoform X1 [K03141]
  Ssl1 (108629502): LOW QUALITY PROTEIN: general transcription factor IIH subunit 2 [K03142]
  Tfb4 (108628282): general transcription factor IIH subunit 3 isoform X1 [K03143]
  mrn (108627379): general transcription factor IIH subunit 4 isoform X1 [K03144]
  mus201 (108624663): DNA repair protein complementing XP-G cells homolog isoform X1 [K10846]
  Xpac (108629834): DNA repair protein complementing XP-A cells homolog [K10847]
  RpA-70 (108630309): replication protein [K07466]
  108627107: replication protein [K10739]
  108628773: uncharacterized protein LOC108628773 [K10740]
  mei-9 (108625237): DNA repair endonuclease XPF [K10848; EC 3.1.-.-]
  Ercc1 (108626633): DNA excision repair protein ERCC-1 [K10849]
  PolD1 (108624757): DNA polymerase delta catalytic subunit isoform X1 [K02327; EC 2.7.7.7]
  108629426: DNA polymerase delta small subunit-like [K02328]
  108632329: DNA polymerase delta small subunit-like isoform X1 [K02328]
  108632388: DNA polymerase delta subunit 3-like isoform X1 [K03504]
  DNApol-epsilon255 (108632204): DNA polymerase epsilon catalytic subunit [K02324; EC 2.7.7.7]
  DNApol-epsilon58 (108624819): DNA polymerase epsilon subunit 2 [K02325; EC 2.7.7.7]
  Chrac-14 (108628041): DNA polymerase epsilon subunit 3 [K02326; EC 2.7.7.7]
  PolE4 (108625038): DNA polymerase epsilon subunit 4 [K03506; EC 2.7.7.7]
  PCNA (108622982): proliferating cell nuclear antigen-like [K04802]
  108630126: proliferating cell nuclear antigen-like isoform X1 [K04802]
  Gnf1 (108624975): replication factor [K10754]
